Path2Models BMID000000142356: Propanoate metabolism
Organism: Streptomyces hygroscopicus subsp. jinggangensis (strain 5008)
21 reactions and 36 genes.
The model assigns no subsystems; reactions are grouped by the KEGG pathway of their KEGG reaction, so a group may be only a fragment of its pathway. Arrows are two-way because the pipeline did not curate directions.

- CoA + acetoacetyl-CoA(4-) <-> 2 acetyl-CoA(4-) in the intracellular. Acetyl-CoA:acetyl-CoA C-acetyltransferase (EC 2.3.1.16, 2.3.1.9), encoded by SHJG_3498 or SHJG_3829 or SHJG_4552 or SHJG_6479 or SHJG_7625.
- CoA + 3-oxopropanoate + NAD(+) <-> NADH(2-) + CO(2) + acetyl-CoA(4-) in the intracellular. 3-Oxopropanoate:NAD+ oxidoreductase (decarboxylating, CoA-acetylating) (EC 1.2.1.-, 1.2.1.18, 1.2.1.27), encoded by SHJG_4228.
- CO(2) + acetyl-CoA(4-) + NADPH <-> CoA + 3-oxopropanoate + NADP(+) in the intracellular. 3-Oxopropanoate:NADP+ oxidoreductase (decarboxylating, CoA-acetylating) (EC 1.2.1.-, 1.2.1.18), encoded by SHJG_4228.
- 3-oxopropanoate + L-glutamate <-> beta-alanine zwitterion + 2-oxoglutarate in the intracellular. beta-alanine:2-oxoglutarate aminotransferase (EC 2.6.1.19, 2.6.1.55), encoded by SHJG_5401 or SHJG_0273 or SHJG_6772 or SHJG_7399.
- 3-oxopropanoate + L-alanine zwitterion <-> beta-alanine zwitterion + pyruvate in the intracellular. L-Alanine:3-oxopropanoate aminotransferase (EC 2.6.1.18), encoded by SHJG_0273 or SHJG_5401 or SHJG_6772 or SHJG_7399.
- H(+) + malonyl-CoA(5-) + NADPH <-> CoA + 3-oxopropanoate + NADP(+) in the intracellular. 3-oxopropanoate:NADP+ oxidoreductase (CoA-malonylating) (EC 1.2.1.-, 1.2.1.18, 1.2.1.75), encoded by SHJG_4228.
- H(+) + malonyl-CoA(5-) + ADP + phosphate <-> acetyl-CoA(4-) + ATP + bicarbonate in the intracellular. Acetyl-CoA:carbon-dioxide ligase (ADP-forming) (EC 6.4.1.2), encoded by SHJG_3916 or SHJG_4278 or SHJG_6035.
- H(+) + (S)-methylmalonyl-CoA(5-) + ADP + phosphate <-> ATP + bicarbonate + propionyl-CoA(4-) in the intracellular. Propanoyl-CoA:carbon-dioxide ligase (ADP-forming) (EC 6.4.1.3), encoded by SHJG_4761 or SHJG_6040.
- CoA + NAD(+) + (S)-methylmalonate semialdehyde <-> NADH(2-) + CO(2) + propionyl-CoA(4-) in the intracellular. (S)-Methylmalonate semialdehyde:NAD+ oxidoreductase (CoA-propanoylating) (EC 1.2.1.27), encoded by SHJG_4228.
- H(+) + NADH(2-) + (R)-methylmalonyl-CoA(5-) <-> CoA + NAD(+) + (S)-methylmalonate semialdehyde in the intracellular. 3-Oxopropanoate:NAD+ oxidoreductase (decarboxylating, CoA-acetylating) (EC 1.2.1.18), encoded by SHJG_4228.
- H(+) + NADH(2-) + 2-oxobutanoate <-> 2-hydroxybutyrate + NAD(+) in the intracellular. 2-Hydroxybutyrate:NAD+ oxidoreductase (EC 1.1.1.27), encoded by SHJG_p259.
- CoA + propanoyl phosphate <-> propionyl-CoA(4-) + phosphate in the intracellular. propanoyl-CoA:phosphate propanoyltransferase (EC 2.3.1.8, 2.3.1.n10), encoded by SHJG_6501.
- formate + propionyl-CoA(4-) <-> CoA + 2-oxobutanoate in the intracellular. propanoyl-CoA:formate C-propanoyltransferase (EC 2.3.1.54), encoded by SHJG_1484.
- H(+) + AMP + propionyl-CoA(4-) <-> CoA + propanoyl-AMP(1-) in the intracellular. Propionyladenylate:CoA propionyltransferase (EC 6.2.1.1, 6.2.1.17), encoded by SHJG_2438 or SHJG_5448 or SHJG_7257 or SHJG_8767.
- H(+) + ATP + propionate <-> diphosphate(3-) + propanoyl-AMP(1-) in the intracellular. ATP:propanoate adenylyltransferase (EC 2.8.3.1, 6.2.1.1, 6.2.1.17), encoded by SHJG_2438 or SHJG_5448 or SHJG_7257 or SHJG_8767.
- H2O + acryloyl-CoA(4-) <-> 3-hydroxypropanoyl-CoA(4-) in the intracellular. 3-Hydroxypropionyl-CoA hydro-lyase (EC 4.2.1.116, 4.2.1.17), encoded by SHJG_4758 or SHJG_7626 or SHJG_7767.
- ATP + propionate <-> propanoyl phosphate + ADP in the intracellular. ATP:propanoate phosphotransferase (EC 2.7.2.1, 2.7.2.15), encoded by SHJG_6500.
- ADP + phosphate + succinyl-CoA(5-) <-> CoA + succinate(2-) + ATP in the intracellular. Succinate:CoA ligase (ADP-forming) (EC 6.2.1.4, 6.2.1.5), encoded by SHJG_5910 or SHJG_5911 or SHJG_7527 or SHJG_7528.
- H(+) + CoA + succinate(2-) + GTP <-> GDP(2-) + phosphate + succinyl-CoA(5-) in the intracellular. Succinate:CoA ligase (GDP-forming) (EC 6.2.1.4), encoded by SHJG_5910 or SHJG_5911 or SHJG_7527 or SHJG_7528.
- succinyl-CoA(5-) <-> (R)-methylmalonyl-CoA(5-) in the intracellular. (R)-Methylmalonyl-CoA CoA-carbonylmutase (EC 5.4.99.2), encoded by SHJG_5902 or SHJG_5992 or SHJG_6493 or SHJG_7009 or SHJG_7010.
- (R)-methylmalonyl-CoA(5-) <-> (S)-methylmalonyl-CoA(5-) in the intracellular. Methylmalonyl-CoA epimerase (EC 5.1.99.1), encoded by SHJG_6478.

Genes: SHJG_5910, SHJG_5911, SHJG_7527, SHJG_7528, SHJG_3498, SHJG_3829, SHJG_4552, SHJG_6479, SHJG_7625, SHJG_5902, SHJG_5992, SHJG_6493, SHJG_7009, SHJG_7010, SHJG_6478, SHJG_4761, SHJG_6040, SHJG_4228, SHJG_4758, SHJG_7626, SHJG_7767, SHJG_5401, SHJG_0273, SHJG_6772, SHJG_7399, SHJG_3916, SHJG_4278, SHJG_6035, SHJG_6501, SHJG_1484, SHJG_2438, SHJG_5448, SHJG_7257, SHJG_8767, SHJG_6500, SHJG_p259